N(7)-methylguanine-tRNA biosynthesis in Thermosipho melanesiensis BI429

Class: tRNA modification. Proteins placed by automatic annotation (unreviewed entries).

Member: tRNA (guanine(46)-N(7))-methyltransferase (EC 2.1.1.33). Genes: trmB (Tmel_1791, A6LNX5)
  guanosine(46) in tRNA + S-adenosyl-L-methionine = N(7)-methylguanosine(46) in tRNA + S-adenosyl-L-homocysteine [RHEA:42708]
